Nucleotide metabolism > purines > salvage pathway > adenine phosphoribosyltransferase
Actinidia chinensis, MapMan bin assignment (PLAZA 5.0)

Identifier: 6.1.3.1
Parent bin: Nucleotide metabolism > purines > salvage pathway

Genes assigned to this bin (9):
Actinidia02110, Actinidia05193, Actinidia10190, Actinidia22687, Actinidia01739, Actinidia13226, Actinidia22334, Actinidia14444, Actinidia27459
